MapMan bin: Protein modification > phosphorylation > protein aspartate phosphatase superfamily > FCP phosphatase families > subcluster H/CPL1-2 phosphatase
Species: Zea mays
Database: MapMan bin assignment (PLAZA 5.0)
Identifier: 18.4.26.1.5
Parent bin: Protein modification > phosphorylation > protein aspartate phosphatase superfamily > FCP phosphatase families

Genes assigned to this bin (3):
- LOC100382420 (RNA polymerase II C-terminal domain phosphatase-like 2)
- LOC100304282 (RNA polymerase II C-terminal domain phosphatase-like 1)
- LOC100383723 (uncharacterized LOC100383723)
